EMBL GEMs Paraglaciecola arctica BSs20135: genome-scale metabolic model of Paraglaciecola arctica BSs20135
Built automatically with CarveMe from the RefSeq genome (Machado et al. 2018, PMID 30192979).

The model has 1732 reactions, 1231 metabolites and 978 genes. Metabolites by compartment: cytosol 863, periplasm 201, extracellular space 167.
The model file names no subsystems; reactions are grouped by the subsystem or pathway that their identifiers have in BiGG, VMH, KEGG or MetaCyc, so a group may be only a fragment of its pathway.

Subsystems (reactions, genes):
- Exchange and demand reactions: 165, 0
- Cofactor and Prosthetic Group Biosynthesis: 146, 141
- Glycerophospholipid metabolism: 134, 18
- Transport, Inner Membrane: 130, 49
- Cell Envelope Biosynthesis: 116, 51
- Nucleotide Salvage Pathway: 93, 73
- Alternate Carbon Metabolism: 87, 93
- Transport, Outer Membrane Porin: 77, 4
- Transport: 57, 43
- Membrane Lipid Metabolism: 56, 40
- Arginine and proline metabolism: 39, 45
- Transport, Outer Membrane: 34, 18
- Transport, extracellular: 34, 31
- Inorganic Ion Transport and Metabolism: 32, 32
- Oxidative Phosphorylation: 31, 47
- Murein Recycling: 26, 19
- Reactions with no subsystem: 23, 21
- Purine and Pyrimidine Biosynthesis: 22, 27
- Valine, leucine, and isoleucine metabolism: 20, 20
- Tyrosine, Tryptophan, and Phenylalanine Metabolism: 19, 22
- Lipopolysaccharide Biosynthesis / Recycling: 19, 13
- Glycolysis / Gluconeogenesis: 19, 36
- Methionine Metabolism: 18, 15
- Aromatic Compounds Degradation, Toluene Pathway: 17, 7
- Histidine metabolism: 16, 17
- Cysteine Metabolism: 13, 27
- Folate Metabolism: 13, 16
- Threonine and Lysine Metabolism: 13, 22
- Pentose phosphate pathway: 13, 12
- Murein Biosynthesis: 11, 6
- Pyruvate metabolism: 10, 16
- Citric Acid Cycle: 10, 17
- Nitrogen metabolism: 10, 11
- Alanine and Aspartate Metabolism: 9, 15
- Amino acids and related molecules: 9, 5
- Glycine and Serine Metabolism: 9, 14
- 4 hydroxyphenylacetate catabolism: 7, 10
- Anaplerotic Reactions: 7, 9
- Tyrosine metabolism: 6, 10
- Aromatic Compounds Degradation, B Ketoadipate pathway: 6, 3
- Methylglyoxal Metabolism: 6, 9
- Lysine metabolism: 6, 5
- Fatty Acid Metabolism: 6, 5
- Glutamate metabolism: 6, 10
- Amino Acid Metabolism: 5, 6
- Carbohydrates and related molecules: 5, 2
- Lipids: 4, 2
- Sulfur metabolism: 4, 3
- Fatty Acid Degradation: 3, 5
- Butanoate metabolism: 3, 2
- Other Amino Acid Metabolism: 3, 7
- Nucleotides: 3, 3
- Fatty acid activation: 3, 2
- Galactose metabolism: 3, 2
- Glyoxylate and dicarboxylate metabolism: 3, 4
- Glycine, serine, alanine, and threonine metabolism: 3, 2
- Pyrimidine metabolism: 3, 2
- Mannan Metabolism: 3, 1
- Aromatic Acid Breakdown: 2, 1
- Vitamins and Cofactor Biosynthesis: 2, 2
- Propanoate metabolism: 2, 3
- Glycerolipid metabolism: 2, 5
- Respiratory chain: 2, 1
- Glycine, serine and threonine metabolism: 2, 3
- Alternate Carbon and Nitrogen source, Amines and Polyamines Metabolism: 2, 3
- Starch and sucrose metabolism: 2, 3
- Aromatic Compound degradation: 2, 1
- cyanophycin metabolism: 2, 2
- Folate biosynthesis: 2, 3
- Riboflavin metabolism: 2, 2
- Glucan Metabolism: 2, 2
- Glutathione metabolism: 2, 3
- Central Metabolism: 2, 3
- Oxidoreduction of electron transfer metabolites: 2, 14
- NAD Metabolism: 2, 2
- Biomass and maintenance functions: 2, 5
- Gluconeogenesis: 2, 2
- Respiration: 2, 2
- Xylan Metabolism: 2, 1
- Benzoate degradation: 1, 0
- Urea cycle and metabolism of amino groups: 1, 1
- Coenzymes and prosthetic groups: 1, 0
- IMP Biosynthesis: 1, 2
- Stickland Reaction: 1, 1
- Redox Metabolism: 1, 1
- Starch metabolism: 1, 1
- ROS Detoxification: 1, 1
- Cellulose Metabolism: 1, 1
- Other function: 1, 1
- Purine metabolism: 1, 0
- Tetrahydrobiopterin: 1, 1
- Pyrimidine catabolism: 1, 1
- Valine, leucine and isoleucine degradation: 1, 0
- Methane metabolism: 1, 2
- Energy Metabolism: 1, 0
- Iron uptake and metabolism: 1, 3
- Photosynthesis: 1, 0
- Membrane Metabolism: 1, 0
- Glycogen Metabolism: 1, 1
- Calvin cycle/Pentose phosphate pathway: 1, 1
- Terpenoid backbone biosynthesis: 1, 1
- Channel-type facilitator: 1, 3
- Laminarine Metabolism: 1, 2
- Polyprenyl Metabolism: 1, 1
- 1 2 Propanediol Catabolism: 1, 2
- Inositol Metabolism: 1, 1
- Other: 1, 0
- Membrane bioenergetics: 1, 0
- Nitrite metabolism: 1, 1
- TCA cycle: 1, 1
- Homogentisate Pathway: 1, 1
- Putative Transporters: 1, 1
- Fructose and mannose metabolism: 1, 0
- Secondary transporters: 1, 1
- Alanine, aspartate and glutamate metabolism: 1, 1
- SUCC transport: 1, 1
- Phosphate and sulfur: 1, 1
- Cofactor and Prosthetic Group Metabolism: 1, 3
- Tryptophan metabolism: 1, 2
- UREA CYCLE: 1, 3
- Nucleotides and nucleic acids: 1, 1

Biomass reaction Biomass reaction: 0.000215957 10-Formyltetrahydrofolate + 0.497466 L-Alanine + 0.000215957 S-Adenosyl-L-methionine + 0.286451 L-Arginine + 0.233442 L-Asparagine + 0.233442 L-Aspartate + 52.4155 ATP + 0.00504062 Calcium + 0.00504062 Chloride + 0.000557809 Coenzyme A + 9.68419e-05 Co2+ + 0.129292 CTP + 0.000686609 Cu2+ + 0.0886878 L-Cysteine + 0.0253397 DATP + 0.0261638 DCTP + 0.0261638 DGTP + 0.0253397 DTTP + 0.000215957 Flavin adenine dinucleotide oxidized + 0.00650293 Fe2+ + 0.00756142 Fe3+ + 0.254849 L-Glutamine + 0.254849 L-Glutamate + 0.59329 Glycine + 0.208303 GTP + 47.0666 H2O + 0.0917461 L-Histidine + 0.281354 L-Isoleucine + 0.189029 Potassium + 0.436303 L-Leucine + 0.332324 L-Lysine + 0.148832 L-Methionine + 0.00840103 Magnesium + 0.000215957 5,10-Methylenetetrahydrofolate + 0.000669178 Mn2+ + 9.68419e-05 Menaquinol 8 + 0.00177318 Nicotinamide adenine dinucleotide + 0.000432883 Nicotinamide adenine dinucleotide phosphate + 0.179414 L-Phenylalanine + 0.214074 L-Proline + 0.000215957 Pyridoxal 5'-phosphate + 0.000215957 Riboflavin + 0.208977 L-Serine + 0.004201 Sulfate + 0.000215957 5,6,7,8-Tetrahydrofolate + 0.000215957 Thiamine diphosphate + 0.245675 L-Threonine + 0.0550478 L-Tryptophan + 0.133541 L-Tyrosine + 0.0968419 Undecaprenyl-diphospho-N-acetylmuramoyl-(N-acetylglucosamine)-L-ala-D-glu-meso-2,6-diaminopimeloyl-D-ala-D-ala + 0.139553 UTP + 0.409798 L-Valine + 0.000330231 Zinc => 52.2462 ADP + 52.2462 H+ + 52.242 Phosphate + 0.749462 Diphosphate